Organism: Gemmata obscuriglobus. Proteins placed by automatic annotation (unreviewed entries).

Member: tRNA (guanine(46)-N(7))-methyltransferase (EC 2.1.1.33). Genes: trmB (C1280_17445, A0A2Z3HBJ3)
  guanosine(46) in tRNA + S-adenosyl-L-methionine = N(7)-methylguanosine(46) in tRNA + S-adenosyl-L-homocysteine [RHEA:42708]

Pathway: N(7)-methylguanine-tRNA biosynthesis (trna modification) in Gemmata obscuriglobus.
